Organism: Setaria italica
Source: MapMan bin assignment (PLAZA 5.0)

Component cpTatC (1):
Seita.5G178900

Component Tha4 (1):
Seita.9G162600

Component HCF106 (1):
Seita.5G379700

MapMan bin: Protein translocation > chloroplast > thylakoid membrane Tat translocation system
Identifier: 23.1.6
Parent bin: Protein translocation > chloroplast
Child terms with annotated genes: Protein translocation > chloroplast > thylakoid membrane Tat translocation system > component cpTatC (1); Protein translocation > chloroplast > thylakoid membrane Tat translocation system > component Tha4 (1); Protein translocation > chloroplast > thylakoid membrane Tat translocation system > component HCF106 (1)
